One subsystem of KBase model GCF_000025685.1, a genome-scale metabolic model of Haloferax volcanii DS2: 3 reactions and 3 genes.
The model file names no subsystems; reactions are grouped by the subsystem or pathway that their identifiers have in BiGG, VMH, KEGG or MetaCyc, so a group may be only a fragment of its pathway.

reaction | equation | compartment | EC | gene rule | PMID
N2-acetyl-L-aminoadipate kinase | ATP + N2-Acetyl-L-aminoadipate ⇌ ADP + N2-Acetyl-L-aminoadipyl-delta-phosphate | cytosol | 2.7.2.- | HVO_RS04915 | -
rxn04658 | NADPH + H+ + N2-Acetyl-L-aminoadipyl-delta-phosphate → NADP + Phosphate + N2-Acetyl-L-aminoadipate semialdehyde | cytosol | 1.2.1.- | argC | -
rxn04660 | H2O + N2-Acetyl-L-lysine ⇌ Acetate + L-Lysine | cytosol | 3.5.1.- | HVO_RS04905 | -

Genes: HVO_RS04915, HVO_RS04905, argC

Subsystem: L-lysine biosynthesis V